# Candida tanzawaensis NRRL Y-17324 (Canta1)

Carbohydrate-active enzymes of this genome, by CAZy family (JGI protein ids).
Taxonomy ID: 984487
Lineage: cellular organisms; Eukaryota; Opisthokonta; Fungi; Dikarya; Ascomycota; saccharomyceta; Saccharomycotina; Pichiomycetes; Serinales; Debaryomycetaceae; Suhomyces; Suhomyces tanzawaensis
PMID: 27535936
Glycoside Hydrolases (GH) in 60 proteins; GlycosylTransferases (GT) in 67 proteins; Carbohydrate Esterases (CE) in 2 proteins; Auxiliary Activitys (AA) in 7 proteins; Carbohydrate-Binding Modules (CBM) in 9 proteins

GH1
  27598
GH3
  7698
  57299
  27607
GH5
  4811
  89876
  91848
  312164
  97630
GH13
  48532
  6566
GH13+GH133
  8174
GH15
  92390
GH16
  21969
  51918
  26223
  22410
  26827
  53307
GH17
  43746
  8987
  24942
  67473
  56134
GH18
  34542
  54419
GH31
  44869
GH37
  27075
GH38
  48358
GH47
  48124
  21077
GH63
  91262
GH65
  92048
GH72
  232853
  54241
GH72+CBM43
  57508
  27704
GH76
  89287
  23952
  26563
GH81
  27224
  24005
GH88
  58042
GH92
  45157
GH125
  88016
GH130
  25839
GH132
  44141
  90654
  53707
GHnc
  47940
  49208
  48689
  52583
  39221
  28456
  25586
GT1
  45718
  43507
  57798
GT2
  46113
  4993
  89024
  91252
  55024
  57365
GT3
  27085
GT4
  24667
  87896
  49454
GT8
  25032
  52283
  8050
GT15
  87506
  44773
  89118
  25654
  41617
  49536
GT20
  4459
  50250
  21572
GT21
  87662
GT22
  51391
  96269
  4618
  8577
GT24
  53739
GT32
  43598
  60551
  51960
GT33
  22931
GT34
  56301
GT35
  19699
GT39
  47882
  47311
  95449
  22094
  91256
GT48
  55746
  340165
GT50
  47304
GT57
  25826
  26577
GT58
  87904
GT59
  23915
GT62
  43595
  26245
  52119
  91782
GT66
  7765
GT71
  4195
  20477
  25773
  5741
  80010
  26463
  55304
  72065
  188480
GT76
  88768
GT91
  27484
  32077
GTnc
  26789
CE4
  91684
CE9
  327947
AA1
  90018
  45598
  97027
AA2
  92180
AA6
  89030
  5690
  48834
CBM18+GH16
  41710
  33784
CBM21
  90197
  27349
CBM48
  4269
  284472
CBM48+GH13
  54649